L-threonine biosynthesis in Thiosulfatimonas sediminis

Class: Amino-acid biosynthesis. Proteins placed by automatic annotation (unreviewed entries).

Sub-pathway: L-threonine from L-aspartate
Step 2 of 5: aspartate-semialdehyde dehydrogenase (EC 1.2.1.11). Genes: asd (THMIRHAS_17560, A0A6F8PW61)
  L-aspartate 4-semialdehyde + phosphate + NADP(+) = 4-phospho-L-aspartate + NADPH + H(+) [RHEA:24284]
Step 3 of 5: homoserine dehydrogenase (EC 1.1.1.3). Genes: hom (THMIRHAS_13030, A0A6F8PVD2)
  L-homoserine + NAD(+) = L-aspartate 4-semialdehyde + NADH + H(+) [RHEA:15757]
Step 4 of 5: homoserine kinase (EC 2.7.1.39). Genes: thrB (THMIRHAS_00440, A0A6F8PRC1)
  L-homoserine + ATP = O-phospho-L-homoserine + ADP + H(+) [RHEA:13985]
Step 5 of 5: threonine synthase (EC 4.2.3.1). Genes: thrC (THMIRHAS_13050, A0A6F8PUW0)
  O-phospho-L-homoserine + H2O = L-threonine + phosphate [RHEA:10840]
